UMP biosynthesis via de novo pathway in Neogobius melanostomus

Class: Pyrimidine metabolism. Proteins placed by automatic annotation (unreviewed entries).

Sub-pathway: orotate from (S)-dihydroorotate (quinone route)
Step 1 of 1: dihydroorotate dehydrogenase (quinone) (EC 1.3.5.2). Genes: ENSNMLG00000001072.1 (A0A8C6S655)
  (S)-dihydroorotate + a quinone = orotate + a quinol [RHEA:30187]

Sub-pathway: UMP from orotate
Step 2 of 2: orotidine-5'-phosphate decarboxylase (EC 4.1.1.23); orotate phosphoribosyltransferase (EC 2.4.2.10). Genes: ENSNMLG00000025840.1 (A0A8C6UZF9)
  orotidine 5'-phosphate + H(+) = UMP + CO2 [RHEA:11596]
  orotidine 5'-phosphate + diphosphate = orotate + 5-phospho-alpha-D-ribose 1-diphosphate [RHEA:10380]

Not placed at a step:
Other members. Genes: ENSNMLG00000025840.1 (A0A8C6UW78)
